Pathway: Propanoate metabolism - Mesomycoplasma bovoculi
KEGG pathway mbc00640
Organism: Mesomycoplasma bovoculi (Prokaryotes > Bacteria > Mycoplasmatota > Mesomycoplasma)
Derived from the reference map by orthology, which does not show that the pathway is active here.
Class: Metabolism > Carbohydrate metabolism

Reactions
Propanoyl phosphate <=> Propanoyl-CoA. Propanoyl-CoA + Orthophosphate <=> Propanoyl phosphate + CoA (R00921, EC 2.3.1.8). Catalysed by phosphate acetyltransferase: pta (MYB_01270).
Enzyme N6-(dihydrolipoyl)lysine => Enzyme N6-(lipoyl)lysine. Enzyme N6-(dihydrolipoyl)lysine + NAD+ <=> Enzyme N6-(lipoyl)lysine + NADH + H+ (R07618, EC 1.8.1.4). Catalysed by dihydrolipoyl dehydrogenase: MYB_00280, pdhD (MYB_01370).
Propanoate <=> Propanoyl phosphate. ATP + Propanoate <=> ADP + Propanoyl phosphate (R01353, EC 2.7.2.1). Catalysed by acetate kinase: ackA (MYB_01275).
2-Hydroxybutanoic acid <=> 2-Oxobutanoate. 2-Hydroxybutanoic acid + NAD+ <=> 2-Oxobutanoate + NADH + H+ (R01000, EC 1.1.1.27). Catalysed by L-lactate dehydrogenase: MYB_00275, ldh (MYB_01160).
